One subsystem of 2763669.3 (emmamglass/ProbioticsAndWomensHealth), a genome-scale metabolic model of Qiania dongpingensis: 4 reactions and 12 genes.
The model file names no subsystems; reactions are grouped by the subsystem or pathway that their identifiers have in BiGG, VMH, KEGG or MetaCyc, so a group may be only a fragment of its pathway.
Gene identifiers with a prefix, such as erm:EYR00_04730, appear to be sequence matches in KEGG and can belong to other species.

reaction | equation | compartment | EC | gene rule | PMID
5-amino-6-(5-phosphoribitylamino)uracil phosphatase | 5-Amino-6--5-phosphoribitylaminouracil + H2O → 4--1-D-Ribitylamino-5-aminouracil + Phosphate | cytosol | 3.1.3.-, 3.1.3.104 | erm:EYR00_04730 or vhl:BME96_13595 or bco:Bcell_4192 or erm:EYR00_08350 or bcoh:BC6307_04420 or ebm:SG0102_09960 or vig:BKP57_17365 or vhl:BME96_15615 or pms:KNP414_03719 | -
ATP:riboflavin 5'-phosphotransferase | Riboflavin + ATP ⇌ ADP + FMN | cytosol | 2.7.1.26 | cbol:CGC65_10995 or fpla:A4U99_08190 or sbr:SY1_23010 | -
ATP:FMN adenylyltransferase | ATP + FMN → PPi + FAD | cytosol | 2.7.7.2 | cbol:CGC65_10995 or fpla:A4U99_08190 or sbr:SY1_23010 | -
Fmn Hydrolase | H2O + FMN → Phosphate + H+ + Riboflavin | cytosol | 3.1.3.-, 3.1.3.102, 3.1.3.2 | erm:EYR00_04730 or erm:EYR00_08350 or ebm:SG0102_09960 | -

Genes: cbol:CGC65_10995, fpla:A4U99_08190, sbr:SY1_23010, erm:EYR00_04730, vhl:BME96_13595, bco:Bcell_4192, erm:EYR00_08350, bcoh:BC6307_04420, ebm:SG0102_09960, vig:BKP57_17365, vhl:BME96_15615, pms:KNP414_03719

Subsystem: Riboflavin metabolism